Pathway: ABC transporters - Komagataeibacter europaeus
KEGG pathway keu02010
Organism: Komagataeibacter europaeus (Prokaryotes > Bacteria > Alphaproteobacteria > Komagataeibacter)
Genes are placed on KEGG's reference pathway by orthology. The organism may not use every step.
Only part of this genome's gene assignments is listed here.
Class: Environmental Information Processing > Membrane transport

## Interactions and regulation (reference wiring, genes placed by orthology)
* Key: -> activation, -| inhibition, => induced expression, =| repressed expression, --- binding, -+- dissociation, ..> indirect effect, -/- lost interaction, ... state change.
* Orthophosphate is linked to the complex of pstB/S101446_01383 [pstB] + S101446_00404 [pstA]/S101446_01384 [pstA] (relation type not given)
* Capsular polysaccharide is linked to S101446_01877 [kpsT]/S101446_02057 [kpsT] (relation type not given)
* Alkanesulfonate is linked to S101446_00409 [ssuB]/S101446_01496 [ssuB] (relation type not given)
* Spermidine/Putrescine is linked to S101446_02027 [potD] (relation type not given)
* Lipoprotein is linked to lolD (relation type not given)
* Lipopolysaccharide is linked to gluA (relation type not given)
* Heme is linked to S101446_02411 [ccmA] (relation type not given)
* D-Methionine is linked to the complex of tcyN + S101446_00385 [metQ] (relation type not given)
* Phospholipid is linked to the complex of S101446_00024 [mlaF] + S101446_02630 [mlaD] (relation type not given)
* Adenosine/Inosine/Uridine is linked to the complex of S101446_00584 [bmpA] + S101446_01217 [nupB] (relation type not given)

## Genes
* pstB (S101446_00405): Phosphate-transporting ATPase [K02036; EC 7.3.2.1]
* S101446_01383: Phosphate-transporting ATPase [K02036; EC 7.3.2.1]
* S101446_00404: putative ABC transporter permease protein YqgI [K02038]
* S101446_01384: Phosphate transport system permease protein PstA [K02038]
* S101446_00024: hypothetical protein [K02065]
* S101446_02630: hypothetical protein [K02067]
* tcyN (S101446_00384): D-methionine transport system ATP-binding protein [K02071]
* S101446_00385: Membrane lipoprotein TpN32 [K02073]
* S101446_02411: Cytochrome c bioproteinis ATP-binding export protein CcmA [K02193; EC 7.6.2.5]
* gluA (S101446_02938): Spermidine/putrescine import ATP-binding protein PotA [K06861; EC 7.5.2.5]
* S101446_00584: Putative ABC transporter glucose-binding protein TsgA13 [K07335]
* S101446_01877: Polysialic acid transport ATP-binding protein KpsT [K09689; EC 7.6.2.12]
* S101446_02057: Lipoprotein-releasing system ATP-binding protein LolD [K09689; EC 7.6.2.12]
* lolD (S101446_01310): lipoprotein-releasing system ATP-binding protein [K09810; EC 7.6.2.-]
* S101446_01423: hypothetical protein [K09811]
* S101446_01422: Methionine import ATP-binding protein MetN [K09812]
* S101446_02511: Alpha-hemolysin translocation ATP-binding protein HlyB [K11004]
* S101446_02027: hypothetical protein [K11069]
* msbA (S101446_01477): Lipid A export ATP-binding/permease protein MsbA [K11085; EC 7.5.2.6]
* S101446_00409: Phosphonates import ATP-binding protein PhnC [K15555; EC 7.6.2.14]
* S101446_01496: Putative ABC transporter ATP-binding protein [K15555; EC 7.6.2.14]
* S101446_03063: ATP-binding/permease protein [K16012]
* S101446_01217: putative ABC transporter permease protein YufP [K23535]
